Organism: Chondromyces apiculatus DSM 436. Proteins placed by automatic annotation (unreviewed entries).

Sub-pathway: CDP-diacylglycerol from sn-glycerol 3-phosphate
Step 1 of 3: glycerol-3-phosphate 1-O-acyltransferase (EC 2.3.1.15). Genes: CAP_2417 (A0A017T9K8), CAP_1771 (A0A017TDH7)
  sn-glycerol 3-phosphate + an acyl-CoA = a 1-acyl-sn-glycero-3-phosphate + CoA [RHEA:15325]
Step 2 of 3: 1-acylglycerol-3-phosphate O-acyltransferase (EC 2.3.1.51). Genes: CAP_8094 (A0A017SX85), CAP_8692 (A0A017TEC5)
  a 1-acyl-sn-glycero-3-phosphate + an acyl-CoA = a 1,2-diacyl-sn-glycero-3-phosphate + CoA [RHEA:19709]
Step 3 of 3: phosphatidate cytidylyltransferase (EC 2.7.7.41). Genes: CAP_3042 (A0A017T9Y3)
  a 1,2-diacyl-sn-glycero-3-phosphate + CTP + H(+) = a CDP-1,2-diacyl-sn-glycerol + diphosphate [RHEA:16229]

Pathway: CDP-diacylglycerol biosynthesis (phospholipid metabolism) in Chondromyces apiculatus DSM 436.
